# Amino acid metabolism > degradation > cysteine

Organism: Brassica rapa
Source: MapMan bin assignment (PLAZA 5.0)

Amino acid metabolism > degradation > cysteine > mercaptopyruvate sulfurtransferase (3):
BraA07t30367Z, BraA07t31943Z, BraA06t24401Z

Amino acid metabolism > degradation > cysteine > sulfur dioxygenase (2):
BraA08t32202Z BraA06t23321Z

Amino acid metabolism > degradation > cysteine > cysteine desulfhydrase (2):
BraA06t26623Z BraA07t30233Z

Identifier: 4.2.6
Parent bin: Amino acid metabolism > degradation
Child terms with annotated genes: Amino acid metabolism > degradation > cysteine > mercaptopyruvate sulfurtransferase (3); Amino acid metabolism > degradation > cysteine > sulfur dioxygenase (2); Amino acid metabolism > degradation > cysteine > cysteine desulfhydrase (2)
